Type III secretion system in Haliangium ochraceum DSM 14365

Genome GCF_000024805.1 (Myxococcota); 3 of 37 orthologous groups present.

- MltE, Lytic murein transglycosylase or regulatory protein (may contain LysM/invasin domain), includes type III secretion system proteins IagB/IpgF/YsaH (COG0741): HOCH_RS01920 (WP_152629442.1, 741 aa), HOCH_RS22295 (WP_012829604.1, 230 aa), HOCH_RS29400 (WP_012830981.1, 797 aa), HOCH_RS35350 (WP_012827050.1, 693 aa)
- YopM, Type III secretion system effector YopM, contains leucine-rich repeats (COG4886): HOCH_RS19340 (WP_012829027.1, 449 aa)
- YscB, Type III secretion system pore protein YscB, YscB/CesT family (COG6020): HOCH_RS32930 (WP_012831688.1, 159 aa)
Not found in this genome: FlgN (COG3418), LcrH (COG6021), LcrQ (COG6030), SctA (COG6009), SctB (COG6010), SctD (COG6011), SctE (COG5613), SctF (COG6012), SctG (COG3126), SctI (COG6013), SctJ (COG4669), SctK (COG6014), SctL (COG1317), SctN (COG1157), SctO (COG6015), SctP (COG6016), SctQ (COG1886), SctR (COG4790), SctS (COG4794), SctT (COG4791), SctU (COG4792), SctV (COG4789), SctW (COG6017), SycN (COG6023), TyeA (COG6024), YlqH (COG2257), YopE (COG6025), YopH (COG5599), YopP (COG6026), YopR (COG6028), YopT (COG6029), YscE (COG6019), YscG (COG6018), YscX (COG6022)
